Pyruvate fermentation to lactate in Grantiella picta

Class: Fermentation. Proteins placed by automatic annotation (unreviewed entries).

Sub-pathway: (S)-lactate from pyruvate
Step 1 of 1: L-lactate dehydrogenase (EC 1.1.1.27). Genes: Ldhb (GRAPIC_R09203, A0A7K6E8T6), Ldha (GRAPIC_R08245, A0A7K6EGI1)
  (S)-lactate + NAD(+) = pyruvate + NADH + H(+) [RHEA:23444]
